Il1rapl1
Organism: Rattus norvegicus (translated from human by orthology)
Evidence: text mining, prediction, high-throughput screens or automatic expansion of pathway diagrams; not curated as such by hand
Identifier: A0A096MJW6

Text-mined or predicted regulation:
1. Prdm14 regulates transcription of Il1rapl1 [PAZAR, DoRothEA confidence D; PMID 20953172]
2. Transcription factors without a cited paper, each regulates transcription of Il1rapl1: A0A8I5ZMQ8, Egr1, Foxa1, Gata2, Spi1, Tal1 [PAZAR, DoRothEA confidence D]